# Ribosome - Sediminibacillus dalangtanensis
KEGG pathway sedd03010
Organism: Sediminibacillus dalangtanensis (Prokaryotes > Bacteria > Bacilli > Sediminibacillus)
Projected from a reference pathway through KEGG orthologs, so not all of it need apply to this organism.
Class: Genetic Information Processing > Translation

Genes:
* ERJ70_00370: 16S ribosomal RNA [K01977]
* ERJ70_01695: 16S ribosomal RNA [K01977]
* ERJ70_03130: 16S ribosomal RNA [K01977]
* ERJ70_04235: 16S ribosomal RNA [K01977]
* ERJ70_13000: 16S ribosomal RNA [K01977]
* ERJ70_16360: 16S ribosomal RNA [K01977]
* ERJ70_19270: 16S ribosomal RNA [K01977]
* ERJ70_19610: 16S ribosomal RNA [K01977]
* ERJ70_19670: 16S ribosomal RNA [K01977]
* ERJ70_00385: 23S ribosomal RNA [K01980]
* ERJ70_01700: 23S ribosomal RNA [K01980]
* ERJ70_03135: 23S ribosomal RNA [K01980]
* ERJ70_04240: 23S ribosomal RNA [K01980]
* ERJ70_12995: 23S ribosomal RNA [K01980]
* ERJ70_16355: 23S ribosomal RNA [K01980]
* ERJ70_19275: 23S ribosomal RNA [K01980]
* ERJ70_19615: 23S ribosomal RNA [K01980]
* ERJ70_19675: 23S ribosomal RNA [K01980]
* rrf (ERJ70_00390): 5S ribosomal RNA [K01985]
* rrf (ERJ70_01705): 5S ribosomal RNA [K01985]
* rrf (ERJ70_03140): 5S ribosomal RNA [K01985]
* rrf (ERJ70_04245): 5S ribosomal RNA [K01985]
* rrf (ERJ70_12990): 5S ribosomal RNA [K01985]
* rrf (ERJ70_16350): 5S ribosomal RNA [K01985]
* rrf (ERJ70_19280): 5S ribosomal RNA [K01985]
* rrf (ERJ70_19620): 5S ribosomal RNA [K01985]
* rrf (ERJ70_19680): 5S ribosomal RNA [K01985]
* rpsA (ERJ70_10375): 30S ribosomal protein S1 [K02945]
* rpsB (ERJ70_09060): 30S ribosomal protein S2 [K02967]
* rpsC (ERJ70_00145): 30S ribosomal protein S3 [K02982]
* rpsD (ERJ70_12780): 30S ribosomal protein S4 [K02986]
* rpsE (ERJ70_00200): 30S ribosomal protein S5 [K02988]
* ERJ70_18970: 30S ribosomal protein S6 [K02990]
* rpsG (ERJ70_00095): 30S ribosomal protein S7 [K02992]
* rpsH (ERJ70_00185): 30S ribosomal protein S8 [K02994]
* rpsI (ERJ70_00285): 30S ribosomal protein S9 [K02996]
* rpsJ (ERJ70_00110): 30S ribosomal protein S10 [K02946]
* rpsK (ERJ70_00245): 30S ribosomal protein S11 [K02948]
* rpsL (ERJ70_00090): 30S ribosomal protein S12 [K02950]
* rpsM (ERJ70_00240): 30S ribosomal protein S13 [K02952]
* ERJ70_00180: type Z 30S ribosomal protein S14 [K02954]
* rpsN (ERJ70_05360): 30S ribosomal protein S14 [K02954]
* rpsO (ERJ70_09150): 30S ribosomal protein S15 [K02956]
* rpsP (ERJ70_08790): 30S ribosomal protein S16 [K02959]
* rpsQ (ERJ70_00160): 30S ribosomal protein S17 [K02961]
* rpsR (ERJ70_18960): 30S ribosomal protein S18 [K02963]
* rpsS (ERJ70_00135): 30S ribosomal protein S19 [K02965]
* rpsT (ERJ70_11625): 30S ribosomal protein S20 [K02968]
* ERJ70_11545: 30S ribosomal protein S21 [K02970]
* rplA (ERJ70_00055): 50S ribosomal protein L1 [K02863]
* rplA (ERJ70_19790): 50S ribosomal protein L1 [K02863]
* rplB (ERJ70_00130): 50S ribosomal protein L2 [K02886]
* rplC (ERJ70_00115): 50S ribosomal protein L3 [K02906]
* rplD (ERJ70_00120): 50S ribosomal protein L4 [K02926]
* rplE (ERJ70_00175): 50S ribosomal protein L5 [K02931]
* rplF (ERJ70_00190): 50S ribosomal protein L6 [K02933]
* ERJ70_00085: 50S ribosomal protein L7ae-like protein [K07590]
* rplI (ERJ70_18915): 50S ribosomal protein L9 [K02939]
* ERJ70_00060: 50S ribosomal protein L10 [K02864]
* ERJ70_19795: 50S ribosomal protein L10 [K02864]
* rplK (ERJ70_00050): 50S ribosomal protein L11 [K02867]
* rplK (ERJ70_19785): 50S ribosomal protein L11 [K02867]
* rplL (ERJ70_00065): 50S ribosomal protein L7/L12 [K02935]
* rplL (ERJ70_19800): 50S ribosomal protein L7/L12 [K02935]
* rplM (ERJ70_00280): 50S ribosomal protein L13 [K02871]
* rplN (ERJ70_00165): 50S ribosomal protein L14 [K02874]
* rplO (ERJ70_00210): 50S ribosomal protein L15 [K02876]
* rplP (ERJ70_00150): 50S ribosomal protein L16 [K02878]
* rplQ (ERJ70_00255): 50S ribosomal protein L17 [K02879]
* rplR (ERJ70_00195): 50S ribosomal protein L18 [K02881]
* rplS (ERJ70_08815): 50S ribosomal protein L19 [K02884]
* rplT (ERJ70_12445): 50S ribosomal protein L20 [K02887]
* rplU (ERJ70_12010): 50S ribosomal protein L21 [K02888]
* rplV (ERJ70_00140): 50S ribosomal protein L22 [K02890]
* rplW (ERJ70_00125): 50S ribosomal protein L23 [K02892]
* rplX (ERJ70_00170): 50S ribosomal protein L24 [K02895]
* ERJ70_19415: 50S ribosomal protein L25/general stress protein Ctc [K02897]
* rpmA (ERJ70_12000): 50S ribosomal protein L27 [K02899]
* ERJ70_08705: 50S ribosomal protein L28 [K02902]
* rpmC (ERJ70_00155): 50S ribosomal protein L29 [K02904]
* rpmD (ERJ70_00205): 50S ribosomal protein L30 [K02907]
* ERJ70_17265: type
* rpmF (ERJ70_08390): 50S ribosomal protein L32 [K02911]
* rpmG (ERJ70_00035): 50S ribosomal protein L33 [K02913]
* rpmG (ERJ70_11290): 50S ribosomal protein L33 [K02913]
* rpmG (ERJ70_19770): 50S ribosomal protein L33 [K02913]
* rpmH (ERJ70_19065): 50S ribosomal protein L34 [K02914]
* rpmI (ERJ70_12450): 50S ribosomal protein L35 [K02916]
* rpmJ (ERJ70_00235): 50S ribosomal protein L36 [K02919]
